# Teichoic acid biosynthesis - Rhodophyticola sp. CCM32
KEGG pathway boo00552
Organism: Rhodophyticola sp. CCM32 (Prokaryotes > Bacteria > Alphaproteobacteria > Rhodophyticola)
Genes are placed on KEGG's reference pathway by orthology. The organism may not use every step.
Class: Metabolism > Glycan biosynthesis and metabolism

[Reactions]
- di-trans,poly-cis-Undecaprenyl diphosphate => di-trans,poly-cis-Undecaprenyl phosphate. di-trans,poly-cis-Undecaprenyl diphosphate + H2O <=> di-trans,poly-cis-Undecaprenyl phosphate + Orthophosphate (R05627, EC 3.6.1.27). Catalysed by undecaprenyl-diphosphatase: E2K80_15880.
